Fatty acid beta-oxidation in Streptomyces zinciresistens K42

Class: Lipid metabolism. Proteins placed by automatic annotation (unreviewed entries).

Member: 3-hydroxyacyl-CoA dehydrogenase (EC 1.1.1.35). Genes: SZN_11138 (G2G9Q7), SZN_21866 (G2GFT9)
  a (3S)-3-hydroxyacyl-CoA + NAD(+) = a 3-oxoacyl-CoA + NADH + H(+) [RHEA:22432]
